A KEGG organism pathway
Organism: Lemur catta (Ring-tailed lemur) (Eukaryotes > Animals > Mammals > Primates)
Genes are placed on KEGG's reference pathway by orthology. The organism may not use every step.

[Interactions and regulation (reference wiring, genes placed by orthology)]
beta-D-Fructose 2,6-bisphosphate activates PFKP/PFKL/PFKM.
beta-D-Fructose 2,6-bisphosphate inhibits FBP1/FBP2.
HNF4A induces expression of G6PC1/G6PC3/G6PC2 and PCK1/PCK2.
LEP activates LEPR.
MAP3K7 activates PRKAA2 group (PRKAA2, PRKAA1, PRKAB1, PRKAB2, PRKAG1, PRKAG3, PRKAG2) by phosphorylation.
PRKAA2 group inhibits ELAVL1.
PRKAA2 group activates PFKFB1 group (PFKFB1, PFKFB2, PFKFB3, PFKFB4), EEF2K, PPARGC1A, MLYCD and the complex of TSC1 + TSC2 by phosphorylation.
PRKAA2 group inhibits CRTC2, GYS1/GYS2, LIPE, HMGCR, ACACB, ACACA, MTOR/RPTOR/AKT1S1, TBC1D1 and CFTR by phosphorylation.
PRKAA2 group indirectly activates 123647627 [CD36]/123647628 [CD36].
PRKAA2 group indirectly inhibits SREBF1.
CRTC2 induces expression of PCK1/PCK2 and PPARGC1A.
EEF2K inhibits EEF2.
ELAVL1 activates CCND1 and CCNA2/CCNA1.
PPARGC1A changes state to PPARGC1A.
PPARGC1A induces expression of SLC2A4.
TBC1D1 inhibits RAB2A group (RAB2A, RAB8A, RAB10, RAB11B, RAB14).
RAB2A group activates SLC2A4.
SREBF1 induces expression of FASN, ACACA and SCD5/SCD.
The complex of TSC1 + TSC2 inhibits RHEB.
RHEB activates MTOR/RPTOR/AKT1S1.
MTOR/RPTOR/AKT1S1 activates RPS6KB1/RPS6KB2 and PPARG.
MTOR/RPTOR/AKT1S1 inhibits EIF4EBP1 and ULK1.
CREB1 group (CREB1, CREB3L3, CREB3L4, CREB3L1, CREB3, CREB3L2, 123647634 [CREB5]) binds CRTC2.
ADIPOQ activates ADIPOR1/ADIPOR2.
ADIPOR1/ADIPOR2 indirectly activates Calcium cation.
Calcium cation activates CAMKK2.
CAMKK2 activates PRKAA2 group by phosphorylation.
ADRA1A indirectly activates PRKAA2 group.
The complex of STRADA/STRADB + CAB39/CAB39L + STK11 activates PRKAA2 group by phosphorylation.
NAD+ activates SIRT1.
FOXO1/FOXO3 changes state to FOXO1/FOXO3.
CIDEA inhibits PRKAA2 group.
Malonyl-CoA inhibits CPT1A/CPT1B/CPT1C.
IGF1 activates IGF1R.
IGF1R activates IRS1 group (IRS1, IRS2, IRS4, 123631629 [IRS3]).
IRS1 group activates PIK3CB group (PIK3CB, PIK3CA, PIK3CD, PIK3R2, PIK3R1, 123634187 [PIK3R1_2_3]).
PIK3CB group activates Phosphatidylinositol-3,4,5-trisphosphate.
Phosphatidylinositol-3,4,5-trisphosphate activates PDPK1.
PDPK1 activates AKT2/AKT3/AKT1 by phosphorylation.
AKT2/AKT3/AKT1 inhibits the complex of TSC1 + TSC2.
INS activates INSR.
INSR activates IRS1 group.

[Genes]
ACACA (123620372): acetyl-CoA carboxylase 1 isoform X1 [K11262; EC 6.4.1.2, 6.3.4.14, 2.1.3.15]
RPS6KB1 (123620401): ribosomal protein S6 kinase beta-1 isoform X1 [K04688; EC 2.7.11.1]
STRADA (123620591): STE20-related kinase adapter protein alpha isoform X1 [K08271]
G6PC1 (123620984): glucose-6-phosphatase catalytic subunit 1 [K01084; EC 3.1.3.9]
G6PC3 (123621018): glucose-6-phosphatase 3 isoform X1 [K01084; EC 3.1.3.9]
SREBF1 (123621089): sterol regulatory element-binding protein 1 isoform X1 [K07197]
CIDEA (123621829): cell death activator CIDE-A isoform X1 [K25893]
PPP2R2C (123622192): protein phosphatase 2, regulatory subunit B, gamma isoform X1 [K04354]
PCK1 (123622288): phosphoenolpyruvate carboxykinase, cytosolic [GTP] [K01596; EC 4.1.1.32]
PPP2R5C (123622540): serine/threonine-protein phosphatase 2A 56 kDa regulatory subunit gamma isoform isoform X1 [K11584]
HNF4A (123622647): hepatocyte nuclear factor 4-alpha isoform X1 [K07292]
PFKFB4 (123623312): 6-phosphofructo-2-kinase/fructose-2, 6-bisphosphatase 4 isoform X1 [K19030; EC 2.7.1.105, 3.1.3.46]
PFKP (123623555): ATP-dependent 6-phosphofructokinase, platelet type isoform X1 [K00850; EC 2.7.1.11]
PFKFB3 (123623571): 6-phosphofructo-2-kinase/fructose-2, 6-bisphosphatase 3 isoform X1 [K01103; EC 2.7.1.105, 3.1.3.46]
AKT1S1 (123623799): proline-rich AKT1 substrate 1 isoform X1 [K16184]
CPT1C (123623808): LOW QUALITY PROTEIN: carnitine O-palmitoyltransferase 1, brain isoform [K19524; EC 2.3.1.21]
GYS1 (123623844): glycogen [starch] synthase, muscle isoform X1 [K00693; EC 2.4.1.11]
LIPE (123624035): hormone-sensitive lipase isoform X1 [K07188; EC 3.1.1.79]
AKT2 (123624322): RAC-beta serine/threonine-protein kinase isoform X1 [K04456; EC 2.7.11.1]
PPP2R1A (123624632): serine/threonine-protein phosphatase 2A 65 kDa regulatory subunit A alpha isoform [K03456]
MLYCD (123625029): malonyl-CoA decarboxylase, mitochondrial [K01578; EC 4.1.1.9]
ACACB (123625896): acetyl-CoA carboxylase 2 isoform X1 [K01946; EC 6.4.1.2, 6.3.4.14, 2.1.3.15]
PRKAB1 (123625945): 5'-AMP-activated protein kinase subunit beta-1 [K07199]
ULK1 (123625959): LOW QUALITY PROTEIN: serine/threonine-protein kinase ULK1 [K21357; EC 2.7.11.1]
CAMKK2 (123626079): calcium/calmodulin-dependent protein kinase kinase 2 isoform X1 [K07359; EC 2.7.11.17]
PPP2R2A (123626639): serine/threonine-protein phosphatase 2A 55 kDa regulatory subunit B alpha isoform isoform X1 [K04354]
ADRA1A (123626643): alpha-1A adrenergic receptor isoform X1 [K04135]
PPP2CB (123626658): serine/threonine-protein phosphatase 2A catalytic subunit beta isoform [K04382; EC 3.1.3.16]
EIF4EBP1 (123626684): eukaryotic translation initiation factor 4E-binding protein 1 [K07205]
ADIPOR1 (123626967): adiponectin receptor protein 1 [K07297]
PPP2R5A (123627069): serine/threonine-protein phosphatase 2A 56 kDa regulatory subunit alpha isoform isoform X1 [K11584]
PFKFB2 (123627145): 6-phosphofructo-2-kinase/fructose-2, 6-bisphosphatase 2 isoform X1 [K19029; EC 2.7.1.105, 3.1.3.46]
SCD5 (123627195): stearoyl-CoA desaturase 5 [K00507; EC 1.14.19.1]
AKT3 (123627566): RAC-gamma serine/threonine-protein kinase isoform X1 [K04456; EC 2.7.11.1]
IRS4 (123628131): insulin receptor substrate 4 [K17446]
PPP2R3B (123628382): serine/threonine-protein phosphatase 2A regulatory subunit B'' subunit beta isoform X1 [K11583]
PFKFB1 (123628608): 6-phosphofructo-2-kinase/fructose-2, 6-bisphosphatase 1 isoform X1 [K19028; EC 2.7.1.105, 3.1.3.46]
PPP2R3A (123629279): serine/threonine-protein phosphatase 2A regulatory subunit B'' subunit alpha isoform X1 [K11583]
PIK3CB (123629856): phosphatidylinositol 4,5-bisphosphate 3-kinase catalytic subunit beta isoform isoform X1 [K00922; EC 2.7.1.153]
PIK3CA (123630278): phosphatidylinositol 4,5-bisphosphate 3-kinase catalytic subunit alpha isoform [K00922; EC 2.7.1.153]
ADIPOQ (123630372): adiponectin [K07296]
PFKL (123630802): ATP-dependent 6-phosphofructokinase, liver type isoform X1 [K00850; EC 2.7.1.11]
TSC2 (123631484): tuberin isoform X1 [K07207]
PDPK1 (123631504): 3-phosphoinositide-dependent protein kinase 1 [K06276; EC 2.7.11.1]
123631629: insulin receptor substrate 3 [K17445]
PPP2R5D (123631894): serine/threonine-protein phosphatase 2A 56 kDa regulatory subunit delta isoform [K11584]
EEF2K (123632471): eukaryotic elongation factor 2 kinase isoform X1 [K08292; EC 2.7.11.20]
STK11 (123632712): serine/threonine-protein kinase STK11 isoform X1 [K07298; EC 2.7.11.1]
MAP3K7 (123633076): mitogen-activated protein kinase kinase kinase 7 isoform X1 [K04427; EC 2.7.11.25]
FOXO3 (123633137): forkhead box protein O3 [K09408]
EEF2 (123633811): elongation factor 2 [K03234]
PRKAB2 (123633859): 5'-AMP-activated protein kinase subunit beta-2 isoform X1 [K07199]
123633863: serine/threonine-protein phosphatase 2A catalytic subunit beta isoform-like [K04382; EC 3.1.3.16]
CREB3L3 (123633885): cyclic AMP-responsive element-binding protein 3-like protein 3 isoform X1 [K09048]
CRTC2 (123634005): CREB-regulated transcription coactivator 2 isoform X1 [K16333]
CREB3L4 (123634008): cyclic AMP-responsive element-binding protein 3-like protein 4 isoform X1 [K09048]
123634187: phosphatidylinositol 3-kinase regulatory subunit gamma [K02649]
MTOR (123634479): serine/threonine-protein kinase mTOR [K07203; EC 2.7.11.1]
PIK3CD (123634506): phosphatidylinositol 4,5-bisphosphate 3-kinase catalytic subunit delta isoform [K00922; EC 2.7.1.153]
ELAVL1 (123635518): ELAV-like protein 1 [K13088]
LEPR (123635554): leptin receptor isoform X1 [K05062]
PRKAA2 (123635597): 5'-AMP-activated protein kinase catalytic subunit alpha-2 [K07198; EC 2.7.11.31]
RAB11B (123635622): ras-related protein Rab-11B [K07905]
INSR (123635850): insulin receptor isoform X1 [K04527; EC 2.7.10.1]
RAB10 (123636686): ras-related protein Rab-10 [K07903]
PPARGC1A (123637336): peroxisome proliferator-activated receptor gamma coactivator 1-alpha isoform X1 [K07202]
TBC1D1 (123637361): TBC1 domain family member 1 isoform X1 [K18341]
PPP2CA (123637775): serine/threonine-protein phosphatase 2A catalytic subunit alpha isoform [K04382; EC 3.1.3.16]
PPP2R2B (123637931): serine/threonine-protein phosphatase 2A 55 kDa regulatory subunit B beta isoform isoform X1 [K04354]
PPARG (123638104): peroxisome proliferator-activated receptor gamma isoform X1 [K08530]
CCNA2 (123638601): cyclin-A2 [K06627]
IGF1 (123639374): insulin-like growth factor I isoform X1 [K05459]
PIK3R2 (123639706): phosphatidylinositol 3-kinase regulatory subunit beta [K02649]
RAB8A (123639881): ras-related protein Rab-8A [K07901]
GYS2 (123639941): glycogen [starch] synthase, liver isoform X1 [K00693; EC 2.4.1.11]
ADIPOR2 (123640193): adiponectin receptor protein 2 isoform X1 [K07297]
PRKAG1 (123640431): 5'-AMP-activated protein kinase subunit gamma-1 isoform X1 [K07200]
PFKM (123640461): ATP-dependent 6-phosphofructokinase, muscle type isoform X1 [K00850; EC 2.7.1.11]
CPT1B (123640744): carnitine O-palmitoyltransferase 1, muscle isoform isoform X1 [K19523; EC 2.3.1.21]
PPP2R5B (123641399): serine/threonine-protein phosphatase 2A 56 kDa regulatory subunit beta isoform isoform X1 [K11584]
PPP2R1B (123641707): serine/threonine-protein phosphatase 2A 65 kDa regulatory subunit A beta isoform isoform X1 [K03456]
CREB3L1 (123642645): cyclic AMP-responsive element-binding protein 3-like protein 1 isoform X1 [K09048]
CCND1 (123642799): G1/S-specific cyclin-D1 isoform X1 [K04503]
CPT1A (123642811): carnitine O-palmitoyltransferase 1, liver isoform [K08765; EC 2.3.1.21]
RPS6KB2 (123642847): ribosomal protein S6 kinase beta-2 isoform X1 [K04688; EC 2.7.11.1]
INS (123642915): insulin [K04526]
IRS1 (123643492): insulin receptor substrate 1 [K16172]
G6PC2 (123643602): glucose-6-phosphatase 2 isoform X1 [K01084; EC 3.1.3.9]
CAB39 (123643677): calcium-binding protein 39 [K08272]
AKT1 (123643797): RAC-alpha serine/threonine-protein kinase [K04456; EC 2.7.11.1]
STRADB (123643887): STE20-related kinase adapter protein beta isoform X1 [K17532]
PRKAG3 (123643998): 5'-AMP-activated protein kinase subunit gamma-3 isoform X1 [K07200]
CREB1 (123644073): cyclic AMP-responsive element-binding protein 1 isoform X1 [K05870]
RAB2A (123644706): ras-related protein Rab-2A [K07877]
IGF1R (123645036): insulin-like growth factor 1 receptor isoform X1 [K05087; EC 2.7.10.1]
FBP1 (123645756): fructose-1,6-bisphosphatase 1 [K03841; EC 3.1.3.11]
FBP2 (123645757): fructose-1,6-bisphosphatase isozyme 2 [K03841; EC 3.1.3.11]
CREB3 (123646158): cyclic AMP-responsive element-binding protein 3 [K09048]
RAB14 (123646266): ras-related protein Rab-14 [K07881]
TSC1 (123646562): hamartin [K07206]
CFTR (123646968): cystic fibrosis transmembrane conductance regulator [K05031; EC 5.6.1.6]
LEP (123647019): leptin [K05424]
RHEB (123647499): GTP-binding protein Rheb [K07208]
123647627: platelet glycoprotein 4 [K06259]
123647628: platelet glycoprotein 4-like [K06259]
123647634: cyclic AMP-responsive element-binding protein 5 isoform X1 [K09047]
CREB3L2 (123647675): cyclic AMP-responsive element-binding protein 3-like protein 2 isoform X1 [K09048]
PRKAG2 (123647682): 5'-AMP-activated protein kinase subunit gamma-2 isoform X1 [K07200]
PPP2R5E (123648241): serine/threonine-protein phosphatase 2A 56 kDa regulatory subunit epsilon isoform isoform X1 [K11584]
HMGCR (123648553): 3-hydroxy-3-methylglutaryl-Coenzyme A reductase [K00021; EC 1.1.1.34]
PIK3R1 (123648578): phosphatidylinositol 3-kinase regulatory subunit alpha isoform X1 [K02649]
PRKAA1 (123648605): 5'-AMP-activated protein kinase catalytic subunit alpha-1 isoform X1 [K07198; EC 2.7.11.31]
IRS2 (123648877): insulin receptor substrate 2 [K07187]
CAB39L (123649172): calcium-binding protein 39-like [K08272]
CCNA1 (123649215): cyclin-A1 isoform X1 [K06627]
FOXO1 (123649234): forkhead box protein O1 [K07201]
SIRT1 (123649770): NAD-dependent protein deacetylase sirtuin-1 isoform X1 [K11411; EC 2.3.1.286]
PPP2R2D (123650004): serine/threonine-protein phosphatase 2A 55 kDa regulatory subunit B delta isoform isoform X1 [K04354]
SCD (123650130): stearoyl-CoA desaturase [K00507; EC 1.14.19.1]
PPP2R3C (123650175): serine/threonine-protein phosphatase 2A regulatory subunit B'' subunit gamma [K11583]
RPTOR (123650672): regulatory-associated protein of mTOR isoform X1 [K07204]
FASN (123650731): fatty acid synthase [K00665; EC 2.3.1.85]
SLC2A4 (123650860): solute carrier family 2, facilitated glucose transporter member 4 isoform X1 [K07191]
PCK2 (123650946): phosphoenolpyruvate carboxykinase [GTP], mitochondrial [K01596; EC 4.1.1.32]

[Compounds on the reference map, across all species]
NAD+; ADP; AMP; Pyruvate; Acetyl-CoA; D-Glucose; Acyl-CoA; Calcium cation; Malonyl-CoA; D-Fructose 6-phosphate; Fatty acid; D-Fructose 1,6-bisphosphate; Quercetin; beta-D-Fructose 2,6-bisphosphate; alpha-D-Glucose 6-phosphate; Cl-; Berberine; beta-D-Glucose 6-phosphate; 1-(5'-Phosphoribosyl)-5-amino-4-imidazolecarboxamide; Phosphatidylinositol-3,4,5-trisphosphate; Metformin; Epigallocatechin gallate

Name of this pathway: AMPK signaling pathway - Lemur catta (Ring-tailed lemur)
KEGG pathway lcat04152
Class: Environmental Information Processing > Signal transduction

AMP-activated protein kinase (AMPK) is a serine threonine kinase that is highly conserved through evolution. AMPK system acts as a sensor of cellular energy status. It is activated by increases in the cellular AMP:ATP ratio caused by metabolic stresses that either interfere with ATP production (eg, deprivation for glucose or oxygen) or that accelerate ATP consumption (eg, muscle contraction). Several upstream kinases, including liver kinase B1 (LKB1), calcium/calmodulin kinase kinase-beta (CaMKK beta), and TGF-beta-activated kinase-1 (TAK-1), can activate AMPK by phosphorylating a threonine residue on its catalytic alpha-subunit. Once activated, AMPK leads to a concomitant inhibition of energy-consuming biosynthetic pathways, such as protein, fatty acid and glycogen synthesis, and activation of ATP-producing catabolic pathways, such as fatty acid oxidation and glycolysis.

[Related pathways]
Glycolysis / Gluconeogenesis; Fatty acid biosynthesis; Starch and sucrose metabolism; Biosynthesis of unsaturated fatty acids; Cell cycle; Autophagy - animal; mTOR signaling pathway; PI3K-Akt signaling pathway; Insulin signaling pathway; Adipocytokine signaling pathway
